Nonribosomal peptide structures - Vagococcus penaei
KEGG pathway vpi01054
Organism: Vagococcus penaei (Prokaryotes > Bacteria > Bacilli > Vagococcus)
Genes are placed on KEGG's reference pathway by orthology. The organism may not use every step.
Class: Metabolism > Metabolism of terpenoids and polyketides

Genes:
BW732_06715: aspartate racemase [K01779; EC 5.1.1.13]
